A KEGG organism pathway
Organism: Xanthomonas sontii (Prokaryotes > Bacteria > other Gammaproteobacteria > Xanthomonas)
Projected from a reference pathway through KEGG orthologs, so not all of it need apply to this organism.
Only part of this genome's gene assignments is listed here.

[Reactions]
  L-Glutamate => L-Glutamyl 5-phosphate. ATP + L-Glutamate <=> ADP + L-Glutamyl 5-phosphate (R00239, EC 2.7.2.11). Catalysed by glutamate 5-kinase: proB (RAB70_15925).

This pathway is Carbapenem biosynthesis - Xanthomonas sontii.
KEGG pathway xso00332
Class: Metabolism > Biosynthesis of other secondary metabolites
